Glycine biosynthesis in Candidatus Nitrosocosmicus franklandianus

Class: Amino-acid biosynthesis. Proteins placed by automatic annotation (unreviewed entries).

Other members. Genes: glyA (NFRAN_1789, A0A484I8M9)
